hydrogen to fumarate electron transfer in Roseitalea porphyridii
Subsystem of Roseitalea-porphyridii (paromita98/RECONSTRUCTION-OF-GENOME-SCALE-METABOLIC-MODEL), a genome-scale metabolic model of Roseitalea porphyridii. It holds 6 reactions and 2 genes.

- Fumarate + Menaquinol 8 => Succinate + Menaquinone 8 in the cytosol. fumarate reductase (EC 1.3.5.1), encoded by NZ_CP036532_1_3395748_3395062 or NZ_CP036532_1_3399577_3397775.
- Succinate + Ubiquinone-8 => Fumarate + Ubiquinol-8 in the cytosol. fumarate reductase complex (i.e. FRD, involved in anaerobic respiration, repressed in aerobic respiration) (EC 1.3.5.1), encoded by NZ_CP036532_1_3395748_3395062 or NZ_CP036532_1_3399577_3397775.
- Fumarate + 2-Demethylmenaquinol 8 => Succinate + 2-Demethylmenaquinone 8 in the cytosol. fumarate reductase (EC 1.3.5.1), encoded by NZ_CP036532_1_3395748_3395062 or NZ_CP036532_1_3399577_3397775.
- Succinate + Ubiquinone-6 => Fumarate + Ubiquinol-6 in the cytosol. Succinic dehydrogenase (EC 1.3.5.1), encoded by NZ_CP036532_1_3395748_3395062 or NZ_CP036532_1_3399577_3397775.
- Fumarate [cytosol] + mql7 [extracellular space] <=> Succinate [cytosol] + Menaquinone 7 [extracellular space]. succinate dehydrogenase (menaquinol 7:0 proton) (EC 1.3.5.1), encoded by NZ_CP036532_1_3395748_3395062 or NZ_CP036532_1_3399577_3397775.
- Fumarate [cytosol] + methymenaquinol 7 [extracellular space] => Succinate [cytosol] + methylmenaquinone 7 [extracellular space]. succinate dehydrogenase (methylmenaquinol 7: 0proton) (EC 1.3.5.1), encoded by NZ_CP036532_1_3395748_3395062 or NZ_CP036532_1_3399577_3397775.